MapMan bin: Cell wall organisation > pectin > rhamnogalacturonan II > biosynthesis > 2-keto-3-deoxymanno-octulosonic acid (KDO) biosynthesis > CMP-KDO synthetase
Species: Erigeron canadensis
Database: MapMan bin assignment (PLAZA 5.0)
Identifier: 21.3.3.1.2.3
Parent bin: Cell wall organisation > pectin > rhamnogalacturonan II > biosynthesis > 2-keto-3-deoxymanno-octulosonic acid (KDO) biosynthesis

Genes assigned to this bin (1):
- ECA238G0528
